Motor proteins - Cricetulus griseus (Chinese hamster)
KEGG pathway cge04814
Organism: Cricetulus griseus (Chinese hamster) (Eukaryotes > Animals > Mammals > Rodents)
The steps and any description are KEGG's general ones. This genome's genes are matched to them by orthology.
Class: Cellular Processes > Cell motility

Genes
- Dctn1 (100765083): dynactin subunit 1 isoform X2 [K04648]
- Actb (100689477): actin, cytoplasmic 1 [K05692]
- Actg1 (113830633): actin, cytoplasmic 2 isoform X2 [K05692]
- 113834584: actin, cytoplasmic 2-like [K05692]
- Myl1 (100760766): myosin light chain 1/3, skeletal muscle isoform isoform X2 [K05738]
- Tnnc1 (100764205): troponin C, slow skeletal and cardiac muscles [K05865]
- Tuba1c (100682526): tubulin alpha-1C chain [K07374]
- Tuba1a (100682527): tubulin alpha-1A chain [K07374]
- Tuba1b (100682528): tubulin alpha-1B chain [K07374]
- Tuba8 (100753526): tubulin alpha-8 chain isoform X1 [K07374]
- Tubal3 (100755907): tubulin alpha chain-like 3 [K07374]
- 100762888: tubulin alpha-3 chain [K07374]
- 100765599: tubulin alpha-8 chain isoform X2 [K07374]
- 100767630: tubulin alpha chain [K07374]
- Tuba4a (100767686): tubulin alpha-4A chain isoform X1 [K07374]
- 113832602: tubulin alpha-1C chain-like [K07374]
- Tubb4b (100689089): tubulin beta-4B chain [K07375]
- Tubb (100689091): tubulin beta-5 chain [K07375]
- Tubb6 (100689363): tubulin beta-6 chain [K07375]
- 100758633: tubulin beta-2B chain isoform X4 [K07375]
- 100760055: tubulin beta-3 chain isoform X2 [K07375]
- 100761889: tubulin beta-2A chain isoform X6 [K07375]
- Tubb4a (100763390): tubulin beta-4A chain isoform X2 [K07375]
- Tubb1 (100772797): tubulin beta-1 chain isoform X2 [K07375]
- 100757928: myosin-IIIa isoform X2 [K08834; EC 2.7.11.1]
- Myo3b (100772899): myosin-IIIb [K08834; EC 2.7.11.1]
- Tpm3 (100763482): tropomyosin alpha-3 chain isoform X1 [K09290]
- 103164511: tropomyosin alpha-3 chain isoform X2 [K09290]
- 113833120: tropomyosin alpha-3 chain-like isoform X2 [K09290]
- Myl2 (100773969): myosin regulatory light chain 2, ventricular/cardiac muscle isoform [K10351]
- Myh10 (100759005): myosin-10 [K10352]
- Myh14 (100770655): myosin-14 [K10352]
- 100771006: myosin-11 [K10352]
- Myh9 (100773282): myosin-9 isoform X2 [K10352]
- Acta1 (100768972): actin, alpha skeletal muscle [K10354]
- Myo1a (100752754): unconventional myosin-Ia [K10356]
- Myo1f (100753360): LOW QUALITY PROTEIN: unconventional myosin-If [K10356]
- Myo1b (100753394): unconventional myosin-Ib isoform X2 [K10356]
- Myo1c (100759064): unconventional myosin-Ic isoform X3 [K10356]
- Myo1g (100766313): unconventional myosin-Ig isoform X2 [K10356]
- Myo1h (100772352): unconventional myosin-Ih [K10356]
- Myo1e (100773946): unconventional myosin-Ie isoform X3 [K10356]
- Myo1d (100773950): unconventional myosin-Id isoform X3 [K10356]
- Myo5c (100753160): unconventional myosin-Vc isoform X2 [K10357]
- Myo5a (100753457): unconventional myosin-Va isoform X2 [K10357]
- Myo5b (100765544): unconventional myosin-Vb isoform X2 [K10357]
- Myo6 (100765167): unconventional myosin-VI isoform X1 [K10358]
- Myo7a (100768082): unconventional myosin-VIIa [K10359]
- Myo9a (100752004): unconventional myosin-IXa isoform X1 [K10360]
- Myo9b (100756517): unconventional myosin-IXb isoform X6 [K10360]
- Myo15b (100755327): LOW QUALITY PROTEIN: myosin XVB isoform X2 [K10361]
- Myo15a (100755330): unconventional myosin-XV isoform X2 [K10361]
- Myo18a (100765373): unconventional myosin-XVIIIa isoform X3 [K10362]
- Myo18b (100773043): unconventional myosin-XVIIIb [K10362]
- Capza1 (100750522): F-actin-capping protein subunit alpha-1 isoform X2 [K10364]
- Capza2 (100753621): F-actin-capping protein subunit alpha-2 isoform X2 [K10364]
- Capza3 (100753734): F-actin-capping protein subunit alpha-3 [K10364]
- Capzb (100755876): F-actin-capping protein subunit beta isoform X12 [K10365]
- 100769302: LOW QUALITY PROTEIN: F-actin-capping protein subunit beta-like [K10365]
- Tnni1 (100756622): troponin I, slow skeletal muscle isoform X1 [K10371]
- 113837235: LOW QUALITY PROTEIN: troponin T, slow skeletal muscle [K10372]
- Tpm1 (100770615): tropomyosin alpha-1 chain isoform X7 [K10373]
- Tpm2 (100773233): tropomyosin beta chain isoform X5 [K10374]
- Tpm4 (100761146): tropomyosin alpha-4 chain isoform X1 [K10375]
- 100751452: LOW QUALITY PROTEIN: tubulin gamma-2 chain isoform X2 [K10389]
- Tubg1 (100759432): tubulin gamma-1 chain [K10389]
- Tubd1 (100757222): tubulin delta chain [K10390]
- Tube1 (100756741): tubulin epsilon chain isoform X1 [K10391]
- Kif1c (100753779): kinesin-like protein KIF1C isoform X2 [K10392]
- Kif1a (100770614): kinesin-like protein KIF1A isoform X1 [K10392]
- 100770947: kinesin-like protein KIF1B isoform X6 [K10392]
- Kif2c (100689309): kinesin-like protein KIF2C [K10393]
- Kif2a (100756108): kinesin-like protein KIF2A isoform X7 [K10393]
- Kif2b (100760507): kinesin-like protein KIF2B [K10393]
- Kif24 (100770944): kinesin-like protein KIF24 isoform X1 [K10393]
- Kif3a (100755936): kinesin-like protein KIF3A isoform X3 [K10394]
- 100754439: chromosome-associated kinesin KIF4A [K10395]
- Kif4a (100769995): chromosome-associated kinesin KIF4A [K10395]
- Kif5a (100763800): kinesin heavy chain isoform X2 [K10396; EC 5.6.1.3]
- Kif5c (100773258): kinesin heavy chain isoform X2 [K10396; EC 5.6.1.3]
- Kif5b (100774173): kinesin-1 heavy chain isoform X2 [K10396; EC 5.6.1.3]
- Kif9 (100768828): kinesin-like protein KIF9 isoform X2 [K10397]
- Kif6 (100770243): kinesin-like protein KIF6 isoform X2 [K10397]
- 113839111: Unknown LOW QUALITY PROTEIN: kinesin-like protein KIF11 [K10398]
- Kif12 (100755270): kinesin-like protein KIF12 [K10399]
- Kif15 (100762343): kinesin-like protein KIF15 isoform X2 [K10400]
- Kif18a (100770187): kinesin-like protein KIF18A isoform X1 [K10401]
- Kif20b (100764040): kinesin-like protein KIF20B isoform X1 [K10402]
- Kif20a (100773707): kinesin-like protein KIF20A isoform X2 [K10402]
- Kif22 (100751676): kinesin-like protein KIF22 isoform X1 [K10403]
- Kif26a (100750948): kinesin-like protein KIF26A isoform X2 [K10404]
- Kif26b (100764244): kinesin-like protein KIF26B [K10404]
- Kifc1 (100752355): kinesin-like protein KIFC1 isoform X1 [K10405; EC 5.6.1.4]
- Kifc2 (100754821): kinesin-like protein KIFC2 isoform X3 [K10406]
- Kifc3 (100763525): kinesin-like protein KIFC3 isoform X3 [K10406]
- Klc1 (100689219): kinesin light chain 1 isoform X7 [K10407]
- Klc2 (100764190): kinesin light chain 2 [K10407]
- Klc4 (100774201): kinesin light chain 4 [K10407]
- 113837287: kinesin light chain 3 isoform X2 [K10407]
- 113837894: Unknown kinesin light chain 3 isoform X3 [K10407]
- Dnah12 (100750737): dynein heavy chain 12, axonemal isoform X4 [K10408]
- Dnah14 (100752669): LOW QUALITY PROTEIN: dynein heavy chain 14, axonemal isoform X2 [K10408]
- Dnah3 (100752771): dynein heavy chain 3, axonemal isoform X2 [K10408]
- Dnah7 (100752773): dynein heavy chain 7, axonemal isoform X2 [K10408]
- Dnah6 (100754128): dynein heavy chain 6, axonemal isoform X2 [K10408]
- Dnah2 (100756503): dynein heavy chain 2, axonemal isoform X2 [K10408]
- Dnah8 (100763108): dynein heavy chain 8, axonemal isoform X2 [K10408]
- Dnah1 (100765769): dynein heavy chain 1, axonemal [K10408]
- Dnah17 (100768695): LOW QUALITY PROTEIN: dynein heavy chain 17, axonemal isoform X3 [K10408]
- Dnah11 (100770442): dynein heavy chain 11, axonemal isoform X2 [K10408]
- Dnah9 (100770690): dynein heavy chain 9, axonemal isoform X2 [K10408]
- Dnah5 (100771964): dynein heavy chain 5, axonemal isoform X2 [K10408]
- Dnah10 (103161549): dynein heavy chain 10, axonemal isoform X2 [K10408]
- Dnai1 (100754021): dynein intermediate chain 1, axonemal isoform X3 [K10409]
- Dnali1 (100754224): axonemal dynein light intermediate polypeptide 1 [K10410]
- Dnal1 (100774309): dynein light chain 1, axonemal isoform X2 [K10411]
- Dnal4 (100772767): dynein light chain 4, axonemal [K10412]
- Dync1h1 (100771366): cytoplasmic dynein 1 heavy chain 1 isoform X2 [K10413]
- Dync2h1 (100758806): cytoplasmic dynein 2 heavy chain 1 isoform X2 [K10414]
- Dync1i1 (100765135): cytoplasmic dynein 1 intermediate chain 1 isoform X1 [K10415]
- Dync1i2 (100773761): cytoplasmic dynein 1 intermediate chain 2 isoform X2 [K10415]
- Dync1li1 (100768032): cytoplasmic dynein 1 light intermediate chain 1 isoform X2 [K10416]
- Dync1li2 (100770140): cytoplasmic dynein 1 light intermediate chain 2 [K10416]
- Dync2li1 (100760943): cytoplasmic dynein 2 light intermediate chain 1 isoform X1 [K10417]
- 100755644: dynein light chain 1, cytoplasmic isoform X2 [K10418]
- 100755794: dynein light chain 1, cytoplasmic [K10418]
- Dynll2 (100762300): dynein light chain 2, cytoplasmic [K10418]
- 100770402: dynein light chain 1, cytoplasmic [K10418]
- 103159222: dynein light chain 1, cytoplasmic [K10418]
- Dynlrb1 (100760283): dynein light chain roadblock-type 1 isoform X2 [K10419]
- Dynlrb2 (100766239): dynein light chain roadblock-type 2 [K10419]
- 103160404: LOW QUALITY PROTEIN: dynein light chain roadblock-type 1-like [K10419]
- Dynlt3 (100761090): dynein light chain Tctex-type 3 [K10420]
- Dynlt1 (100761379): dynein light chain Tctex-type 1 [K10420]
- Dctn2 (100757525): dynactin subunit 2 isoform X1 [K10424]
- Dctn3 (100753423): dynactin subunit 3 isoform X3 [K10425]
- Dctn4 (100767865): dynactin subunit 4 isoform X2 [K10426]
- 100773966: dynactin subunit 5 isoform X3 [K10427]
- Dctn6 (100754783): dynactin subunit 6 [K10428]
- Dnai2 (100761698): dynein intermediate chain 2, axonemal [K11143]
- Cenpe (100771167): centromere-associated protein E isoform X2 [K11498]
- Tnnc2 (100769291): troponin C, skeletal muscle [K12042]
- Tnni2 (100766918): troponin I, fast skeletal muscle [K12043]
- 113837253: troponin I, cardiac muscle [K12044]
- Tnnt2 (100756913): troponin T, cardiac muscle isoform X1 [K12045]
- Tnnt3 (100767498): troponin T, fast skeletal muscle isoform X10 [K12046]
- Acta2 (100758575): actin, aortic smooth muscle [K12313]
- Actc1 (100766388): actin, alpha cardiac muscle 1 [K12314]
- Actg2 (100768744): actin, gamma-enteric smooth muscle [K12315]
- Myo10 (100766312): unconventional myosin-X isoform X5 [K12559]
- Myl3 (100766026): myosin light chain 3 isoform X1 [K12749]
- Myl4 (100771007): myosin light chain 4 isoform X1 [K12750]
- Myl6 (100689052): myosin light polypeptide 6 isoform X1 [K12751]
- 100754174: myosin light polypeptide 6 [K12751]
- Myl6b (100766814): myosin light chain 6B [K12751]
- 103163795: myosin light polypeptide 6 [K12751]
- Myl7 (100768927): myosin regulatory light chain 2, atrial isoform isoform X2 [K12754]
- Myl9 (100753477): myosin regulatory light polypeptide 9 [K12755]
- Myl10 (100767841): myosin regulatory light chain 10 isoform X1 [K12756]
- 100773545: myosin regulatory light polypeptide 9 [K12757]
- 100773835: myosin regulatory light chain 12B [K12757]
- Myl11 (100772226): myosin regulatory light chain 2, skeletal muscle isoform isoform X2 [K12758]
- Stard9 (100769740): stAR-related lipid transfer protein 9 isoform X1 [K16491]
- Hook3 (100770791): protein Hook homolog 3 [K16536]
- Actr1a (100750704): alpha-centractin isoform X1 [K16575]
- Actr1b (100768031): beta-centractin isoform X2 [K16575]
- Actr10 (100759261): actin-related protein 10 [K16576]
- Bicdl1 (100759857): BICD family-like cargo adapter 1 isoform X2 [K16756]
- Bicdl2 (100767692): BICD family-like cargo adapter 2 [K16756]
- Kif23 (100682531): kinesin-like protein KIF23 [K17387]
- Myo16 (100757553): unconventional myosin-XVI [K17481]
- 100770130: myosin-6 isoform X3 [K17751]
- 100772734: myosin-7 isoform X2 [K17751]
- Kif13b (100759580): kinesin-like protein KIF13B isoform X4 [K17914]
- Kif13a (100762096): kinesin-like protein KIF13A isoform X3 [K17914]
- Kif14 (100759691): kinesin-like protein KIF14 isoform X1 [K17915]
- Kif16b (100758004): kinesin-like protein KIF16B isoform X3 [K17916]
- Kif25 (100750864): kinesin-like protein KIF25 isoform X2 [K18627]
- Kif7 (100762172): kinesin-like protein KIF7 isoform X2 [K18806]
- Kif3b (100753120): kinesin-like protein KIF3B [K20196]
- Kif3c (100757377): kinesin-like protein KIF3C [K20197]
- Kif17 (100757590): kinesin-like protein KIF17 isoform X2 [K20198]
- Myo7b (100771690): unconventional myosin-VIIb isoform X2 [K21868]
- Kif21b (100766089): kinesin-like protein KIF21B [K24185]
- Kif21a (100766958): kinesin-like protein KIF21A isoform X5 [K24185]
- Kif27 (100764407): kinesin-like protein KIF27 [K24186]
- Myh15 (100758646): myosin-15 [K24220]
- Myh7b (100760866): myosin-7B isoform X2 [K24220]
- Myh4 (100766659): myosin-4 isoform X4 [K24220]
- Myh1 (100766952): myosin-1 isoform X4 [K24220]
- Myh2 (100767239): myosin-2 isoform X1 [K24220]
- Myh13 (100768976): myosin-13 [K24220]
- 100769257: myosin-8 isoform X2 [K24220]
- 100769831: myosin-3 isoform X2 [K24220]
- Dnai3 (100753679): WD repeat-containing protein 63 isoform X2 [K24722]
- Dnai4 (100751860): WD repeat-containing protein 78 isoform X1 [K24723]
- Kifap3 (100754239): kinesin-associated protein 3 isoform X4 [K25388]
- Dynlt2 (100774972): tctex1 domain-containing protein 3 [K25419]
- Dynlt4 (100754474): tctex1 domain-containing protein 4 [K25420]
- Dynlt5 (100752438): tctex1 domain-containing protein 1 isoform X2 [K25421]
- Myo19 (100759803): unconventional myosin-XIX isoform X1 [K25838]
- Kif18b (100765148): kinesin-like protein KIF18B isoform X1 [K26156]
- Kif19 (100751211): kinesin-like protein KIF19 isoform X2 [K26157]
- 100769633: kinesin-like protein KIF19 [K26157]
